L-valine degradation in Burkholderia cenocepacia J2315

Class: Amino-acid degradation. Proteins placed by automatic annotation (unreviewed entries).

Member: 3-hydroxyisobutyrate dehydrogenase (EC 1.1.1.31). Genes: mmsB (BCAM2193, B4EGC5), mmsB (BCAM1150, B4EGQ5)
  3-hydroxy-2-methylpropanoate + NAD(+) = 2-methyl-3-oxopropanoate + NADH + H(+) [RHEA:17681]
